Aeromonas_bestiarum_S25_bc25_testmultiplegenomes (TheMEMOLab/SalmonMicrobialGenomeAtlas_SMGA): Histidine metabolism
Organism: Aeromonas bestiarum
15 reactions and 15 genes.

1. ATP phosphoribosyltransferase, EC 2.4.2.17
   ATP + 5-Phospho-alpha-D-ribose 1-diphosphate -> Diphosphate + 1-(5-Phosphoribosyl)-ATP  (cytosol)
   Genes: Aeromonas_bestiarum_S25_bc25__testmultiplegenomes.RAST.CDS.2376

2. phosphoribosyl-ATP pyrophosphatase, EC 3.6.1.31
   H2O + 1-(5-Phosphoribosyl)-ATP -> H+ + Diphosphate + 1-(5-Phosphoribosyl)-AMP  (cytosol)
   Genes: Aeromonas_bestiarum_S25_bc25__testmultiplegenomes.RAST.CDS.2366

3. phosphoribosyl-AMP cyclohydrolase, EC 3.5.4.19
   H2O + 1-(5-Phosphoribosyl)-AMP -> 1-(5-Phosphoribosyl)-5-[(5-phosphoribosylamino)methylideneamino]imidazole-4-carboxamide  (cytosol)
   Genes: Aeromonas_bestiarum_S25_bc25__testmultiplegenomes.RAST.CDS.2366

4. 1-(5-phosphoribosyl)-5-[(5-phosphoribosylamino)methylideneamino)imidazole-4-carboxamide isomerase, EC 5.3.1.16
   1-(5-Phosphoribosyl)-5-[(5-phosphoribosylamino)methylideneamino]imidazole-4-carboxamide <-> 5-[(5-phospho-1-deoxyribulos-1-ylamino)methylideneamino]-1-(5-phosphoribosyl)imidazole-4-carboxamide  (cytosol)
   Genes: Aeromonas_bestiarum_S25_bc25__testmultiplegenomes.RAST.CDS.2371

5. Imidazole-glycerol-3-phosphate synthase, EC 2.4.2.-, 4.1.3.-, 4.3.2.
   L-glutamine + 5-[(5-phospho-1-deoxyribulos-1-ylamino)methylideneamino]-1-(5-phosphoribosyl)imidazole-4-carboxamide -> 5-Amino-1-(5-Phospho-D-ribosyl)imidazole-4-carboxamide + D-erythro-1-(Imidazol-4-yl)glycerol 3-phosphate + L-glutamate + H+  (cytosol)
   Genes: Aeromonas_bestiarum_S25_bc25__testmultiplegenomes.RAST.CDS.2372 or Aeromonas_bestiarum_S25_bc25__testmultiplegenomes.RAST.CDS.2367

6. imidazoleglycerol-phosphate dehydratase, EC 4.2.1.19
   D-erythro-1-(Imidazol-4-yl)glycerol 3-phosphate -> H2O + 3-(Imidazol-4-yl)-2-oxopropyl phosphate  (cytosol)
   Genes: Aeromonas_bestiarum_S25_bc25__testmultiplegenomes.RAST.CDS.2373

7. Histidinol-phosphate aminotransferase (EC 2.6.1.9)
   2-Oxoglutarate + L-Histidinol phosphate <-> L-glutamate + 3-(Imidazol-4-yl)-2-oxopropyl phosphate  (cytosol)
   Genes: Aeromonas_bestiarum_S25_bc25__testmultiplegenomes.RAST.CDS.2374

8. histidinol-phosphatase, EC 3.1.3.15
   H2O + L-Histidinol phosphate -> L-Histidinol + phosphate  (cytosol)
   Genes: Aeromonas_bestiarum_S25_bc25__testmultiplegenomes.RAST.CDS.2373

9. L-histidinol:NAD+ oxidoreductase
   L-Histidinol + NAD+ <-> H+ + L-Histidinal + NADH  (cytosol)
   Genes: Aeromonas_bestiarum_S25_bc25__testmultiplegenomes.RAST.CDS.2375

10. L-histidinal:NAD+ oxidoreductase
   H2O + L-Histidinal + NAD+ -> 2 H+ + L-histidine + NADH  (cytosol)
   Genes: Aeromonas_bestiarum_S25_bc25__testmultiplegenomes.RAST.CDS.2375

11. Histidase
   L-histidine -> Ammonium + Urocanate  (cytosol)
   Genes: Aeromonas_bestiarum_S25_bc25__testmultiplegenomes.RAST.CDS.4552

12. Urocanase, EC 4.2.1.49
   H2O + Urocanate -> 4-Imidazolone-5-propanoate  (cytosol)
   Genes: Aeromonas_bestiarum_S25_bc25__testmultiplegenomes.RAST.CDS.4553

13. Imidazolonepropionase, EC 3.5.2, 3.5.2.7
   4-Imidazolone-5-propanoate + H2O -> N-Formimidoyl-L-glutamate + H+  (cytosol)
   Genes: Aeromonas_bestiarum_S25_bc25__testmultiplegenomes.RAST.CDS.4555

14. formimidoylglutamase, EC 3.5.3.8
   N-Formimidoyl-L-glutamate + H2O + H+ -> Formamide + L-glutamate  (cytosol)
   Genes: Aeromonas_bestiarum_S25_bc25__testmultiplegenomes.RAST.CDS.4554

15. Imidazole Acetaldeyde Dehydrogenase, EC 1.2.1.3
   H2O + imidazole-4-acetaldehyde + NAD+ -> 2 H+ + imidazol-4-ylacetate + NADH  (cytosol)
   Genes: Aeromonas_bestiarum_S25_bc25__testmultiplegenomes.RAST.CDS.1597 or Aeromonas_bestiarum_S25_bc25__testmultiplegenomes.RAST.CDS.3581 or Aeromonas_bestiarum_S25_bc25__testmultiplegenomes.RAST.CDS.4697